Primary bile acid biosynthesis in Gudongella oleilytica
Subsystem of Gudongella_oleilytica_strain_W6 (FreilichLab/Supplementary_methanogenesis), a genome-scale metabolic model of Gudongella oleilytica. It holds 4 reactions and 2 genes.
The model file names no subsystems; reactions are grouped by the subsystem or pathway that their identifiers have in BiGG, VMH, KEGG or MetaCyc, so a group may be only a fragment of its pathway.

1. Glycochenodeoxycholate amidohydrolase, EC 3.5.1.24
   H2O + Glycochenodeoxycholate <-> Chenodiol + Glycine  (cytosol_0)
   Genes: fig_6666666_941699_peg_388 or fig_6666666_941699_peg_544

2. Glycocholate amidohydrolase, EC 3.5.1.24
   H2O + Glycocholate <-> Cholate + Glycine  (cytosol_0)
   Genes: fig_6666666_941699_peg_388 or fig_6666666_941699_peg_544

3. Taurocholate amidohydrolase, EC 3.5.1.24
   Taurocholate + H2O <-> Cholate + Taurine  (cytosol_0)
   Genes: fig_6666666_941699_peg_388 or fig_6666666_941699_peg_544

4. chenodeoxycholoyltaurine amidohydrolase, EC 3.5.1.24, 3.5.1.74
   H2O + Taurochenodeoxycholate <-> Chenodiol + Taurine  (cytosol_0)
   Genes: fig_6666666_941699_peg_388 or fig_6666666_941699_peg_544

Genes: fig_6666666_941699_peg_388, fig_6666666_941699_peg_544